A KEGG organism pathway
Organism: Cupriavidus oxalaticus (Prokaryotes > Bacteria > Betaproteobacteria > Cupriavidus)
Projected from a reference pathway through KEGG orthologs, so not all of it need apply to this organism.

Reaction sequence 1:
(1) 3-Phospho-D-glycerate => 3-Phosphonooxypyruvate. 3-Phospho-D-glycerate + NAD+ <=> 3-Phosphonooxypyruvate + NADH + H+ (R01513, EC 1.1.1.95). Catalysed by D-3-phosphoglycerate dehydrogenase / 2-oxoglutarate reductase: E0W60_02625, E0W60_29520, E0W60_30070, E0W60_09085, E0W60_27740.
(2) 3-Phosphonooxypyruvate => O-Phospho-L-serine. O-Phospho-L-serine + 2-Oxoglutarate <=> 3-Phosphonooxypyruvate + L-Glutamate (R04173, EC 2.6.1.52). Catalysed by phosphoserine aminotransferase: serC (E0W60_14455).
(3) O-Phospho-L-serine => L-Serine. O-Phospho-L-serine + H2O <=> L-Serine + Orthophosphate (R00582, EC 3.1.3.3). Catalysed by phosphoserine phosphatase: serB (E0W60_17180).

Reaction sequence 2 (genes listed for only part of it):
(1) Glycine => L-Serine. 5,10-Methylenetetrahydrofolate + Glycine + H2O <=> Tetrahydrofolate + L-Serine (R00945, EC 2.1.2.1). Catalysed by glycine hydroxymethyltransferase: E0W60_23395.
(2) L-Serine => Hydroxypyruvate. L-Serine + Glyoxylate <=> Hydroxypyruvate + Glycine (R00588, EC 2.6.1.45). Catalysed by alanine-glyoxylate transaminase / serine-glyoxylate transaminase / serine-pyruvate transaminase: E0W60_09965.
(3) Hydroxypyruvate => D-Glycerate. Reaction R01388. No gene is listed for this step.
(4) D-Glycerate => 2-Phospho-D-glycerate. D-Glycerate + ATP <=> 2-Phospho-D-glycerate + ADP (R08572, EC 2.7.1.165). Catalysed by glycerate 2-kinase: E0W60_07555, E0W60_12955, E0W60_27170.
(5) 2-Phospho-D-glycerate <=> Phosphoenolpyruvate. 2-Phospho-D-glycerate <=> Phosphoenolpyruvate + H2O (R00658, EC 4.2.1.11). Catalysed by enolase 1/2/3: E0W60_07565, E0W60_16195.
(6) Phosphoenolpyruvate => Oxaloacetate. Orthophosphate + Oxaloacetate <=> H2O + Phosphoenolpyruvate + CO2 (R00345, EC 4.1.1.31). Catalysed by phosphoenolpyruvate carboxylase: E0W60_23730.
(7) Oxaloacetate => (S)-Malate. (S)-Malate + NAD+ <=> Oxaloacetate + NADH + H+ (R00342, EC 1.1.1.37). Catalysed by malate dehydrogenase: E0W60_22500.
(8) (S)-Malate => L-Malyl-CoA. Reaction R01256. No gene is listed for this step.
(9) L-Malyl-CoA => Glyoxylate. Reaction R00473. No gene is listed for this step.
(10) Glyoxylate => Glycine. Reaction R00588 (E0W60_09965), as in step 2 of reaction sequence 2.

Reaction sequence 3 (genes listed for only part of it):
(1) D-Glyceraldehyde 3-phosphate => (5-Formylfuran-3-yl)methyl phosphate. (5-Formylfuran-3-yl)methyl phosphate + Orthophosphate + 2 H2O <=> 2 D-Glyceraldehyde 3-phosphate (R10935, EC 4.2.3.153). Catalysed by (5-formylfuran-3-yl)methyl phosphate synthase: E0W60_31965.
(2) (5-Formylfuran-3-yl)methyl phosphate => [5-(Aminomethyl)furan-3-yl]methyl phosphate. Reaction R11038. No gene is listed for this step.
(3) [5-(Aminomethyl)furan-3-yl]methyl phosphate => [5-(Aminomethyl)furan-3-yl]methyl diphosphate. [5-(Aminomethyl)furan-3-yl]methyl phosphate + ATP <=> [5-(Aminomethyl)furan-3-yl]methyl diphosphate + ADP (R11039, EC 2.7.4.31). Catalysed by 5-(aminomethyl)-3-furanmethanol phosphate kinase: E0W60_31975.
(4) New starting compound: L-Tyrosine => Tyramine. Reaction R00736. No gene is listed for this step.
(5) Tyramine => gamma-Glutamyltyramine. ATP + Tyramine + L-Glutamate <=> ADP + Orthophosphate + gamma-Glutamyltyramine (R10902, EC 6.3.4.24). Catalysed by tyramine---L-glutamate ligase: E0W60_31985.
(6) [5-(Aminomethyl)furan-3-yl]methyl diphosphate + gamma-Glutamyltyramine => (4-{4-[2-(gamma-L-Glutamylamino)ethyl]phenoxymethyl}furan-2-yl)methanamine. [5-(Aminomethyl)furan-3-yl]methyl diphosphate + gamma-Glutamyltyramine <=> (4-{4-[2-(gamma-L-Glutamylamino)ethyl]phenoxymethyl}furan-2-yl)methanamine + Diphosphate (R11040, EC 2.5.1.131). Catalysed by (4-(4-[2-(gamma-L-glutamylamino)ethyl]phenoxymethyl)furan-2-yl)methanamine synthase: E0W60_31980.

Reaction sequence 4 (genes listed for only part of it):
(1) Formaldehyde => Glycerone. Reaction R01440. No gene is listed for this step.
(2) Glycerone => Glycerone phosphate. Reaction R01011. No gene is listed for this step.
(3) Glycerone phosphate <=> D-Fructose 1,6-bisphosphate. D-Fructose 1,6-bisphosphate <=> Glycerone phosphate + D-Glyceraldehyde 3-phosphate (R01068, EC 4.1.2.13). Catalysed by fructose-bisphosphate aldolase, class I: E0W60_01205; fructose-bisphosphate aldolase, class II: E0W60_13460, E0W60_01215.
(4) D-Fructose 1,6-bisphosphate => D-Fructose 6-phosphate. D-Fructose 1,6-bisphosphate + H2O <=> D-Fructose 6-phosphate + Orthophosphate (R00762, EC 3.1.3.11). Catalysed by fructose-1,6-bisphosphatase I / sedoheptulose-1,7-bisphosphatase: E0W60_01245; fructose-1,6-bisphosphatase I: E0W60_15215.

Further reactions:
- CO2 => Formylmethanofuran. Formylmethanofuran + 2 Oxidized ferredoxin + H2O <=> Methanofuran + 2 Reduced ferredoxin + CO2 + 2 H+ (R03015, EC 1.2.7.12). Catalysed by formylmethanofuran dehydrogenase subunit A: E0W60_32000; formylmethanofuran dehydrogenase subunit C: E0W60_32010.
- Formylmethanofuran => 5-Formyl-5,6,7,8-tetrahydromethanopterin. Formylmethanofuran + 5,6,7,8-Tetrahydromethanopterin <=> Methanofuran + 5-Formyl-5,6,7,8-tetrahydromethanopterin (R03390, EC 2.3.1.101). Catalysed by formylmethanofuran--tetrahydromethanopterin N-formyltransferase: fhcD (E0W60_32005).
- 5-Formyl-5,6,7,8-tetrahydromethanopterin <=> 5,10-Methenyltetrahydromethanopterin. 5,10-Methenyltetrahydromethanopterin + H2O <=> 5-Formyl-5,6,7,8-tetrahydromethanopterin + H+ (R03464, EC 3.5.4.27). Catalysed by methenyltetrahydromethanopterin cyclohydrolase: E0W60_31930.
- Acetate <=> Acetyl phosphate. ATP + Acetate <=> ADP + Acetyl phosphate (R00315, EC 2.7.2.1). Catalysed by acetate kinase: E0W60_03570, E0W60_31115.
- Acetyl phosphate <=> Acetyl-CoA. Acetyl-CoA + Orthophosphate <=> CoA + Acetyl phosphate (R00230, EC 2.3.1.8). Catalysed by phosphate acetyltransferase: pta (E0W60_02895), E0W60_03575, E0W60_31120.
- Acetate <=> Acetyl-CoA. ATP + Acetate + CoA <=> AMP + Diphosphate + Acetyl-CoA (R00235, EC 6.2.1.1). Catalysed by acetyl-CoA synthetase: acsA (E0W60_32835), E0W60_16225, acs (E0W60_21965), acs (E0W60_33415), acs (E0W60_18115), E0W60_34970, acs (E0W60_18495), E0W60_10430.
- (2R)-3-Sulfolactate => 3-Sulfopyruvate. (2R)-3-Sulfolactate + NAD+ <=> 3-Sulfopyruvate + NADH + H+ (R07136, EC 1.1.1.37). Catalysed by malate dehydrogenase: E0W60_22500.
- D-Fructose 6-phosphate => D-Fructose 1,6-bisphosphate. ATP + D-Fructose 6-phosphate <=> ADP + D-Fructose 1,6-bisphosphate (R00756, EC 2.7.1.11). Catalysed by 6-phosphofructokinase 2: E0W60_32895.
- L-Serine => 5,10-Methylenetetrahydromethanopterin. L-Serine + 5,6,7,8-Tetrahydromethanopterin <=> 5,10-Methylenetetrahydromethanopterin + Glycine + H2O (R09099, EC 2.1.2.1). Catalysed by glycine hydroxymethyltransferase: E0W60_23395.
- 5,10-Methylenetetrahydromethanopterin => 5,10-Methenyltetrahydromethanopterin. 5,10-Methylenetetrahydromethanopterin + NADP+ <=> 5,10-Methenyltetrahydromethanopterin + NADPH (R08059, EC 1.5.1.-). Catalysed by methylene-tetrahydromethanopterin dehydrogenase: E0W60_31920.
- 2-Phospho-D-glycerate <=> 3-Phospho-D-glycerate (R01518, EC 5.4.2.11). Catalysed by 2,3-bisphosphoglycerate-dependent phosphoglycerate mutase: E0W60_12235; 2,3-bisphosphoglycerate-dependent phosphoglycerate mutase: E0W60_13035.
- Formate => CO2. Formate + NAD+ <=> H+ + CO2 + NADH (R00519, EC 1.17.1.9). Catalysed by formate dehydrogenase major subunit: E0W60_13805, E0W60_02445, E0W60_23805; formate dehydrogenase iron-sulfur subunit: E0W60_13800, fdxH (E0W60_02605), E0W60_23800; formate dehydrogenase subunit delta: E0W60_13815; formate dehydrogenase subunit gamma: E0W60_13795, E0W60_02600, E0W60_23790; formate dehydrogenase beta subunit: E0W60_02450.
- Formylmethanofuran => Formate. Formylmethanofuran + H2O <=> Formate + Methanofuran (R08060, EC 1.2.7.12). Catalysed by formylmethanofuran dehydrogenase subunit A: E0W60_32000; formylmethanofuran dehydrogenase subunit C: E0W60_32010.
- Pyruvate => Phosphoenolpyruvate. ATP + Pyruvate + H2O <=> AMP + Phosphoenolpyruvate + Orthophosphate (R00199, EC 2.7.9.2). Catalysed by pyruvate, water dikinase: E0W60_32830, E0W60_19875.
- S-(Hydroxymethyl)glutathione => S-Formylglutathione. S-(Hydroxymethyl)glutathione + NAD+ <=> S-Formylglutathione + NADH + H+ (R06983, EC 1.1.1.284). Catalysed by S-(hydroxymethyl)glutathione dehydrogenase / alcohol dehydrogenase: E0W60_00200, E0W60_05615.
- S-Formylglutathione => Formate. S-Formylglutathione + H2O <=> Formate + Glutathione (R00527, EC 3.1.2.12). Catalysed by S-formylglutathione hydrolase: fghA (E0W60_00195).
- Dimethylamine => Methylamine. Dimethylamine + H2O + Electron-transferring flavoprotein <=> Methylamine + Formaldehyde + Reduced electron-transferring flavoprotein (R01588, EC 1.5.8.1). Catalysed by dimethylamine/trimethylamine dehydrogenase: E0W60_31885.
- Trimethylamine => Dimethylamine. Trimethylamine + H2O + Electron-transferring flavoprotein <=> Dimethylamine + Formaldehyde + Reduced electron-transferring flavoprotein (R02511, EC 1.5.8.2). Catalysed by dimethylamine/trimethylamine dehydrogenase: E0W60_31885.

This pathway is Methane metabolism - Cupriavidus oxalaticus.
KEGG pathway cox00680
Class: Metabolism > Energy metabolism

Methane is metabolized principally by methanotrophs and methanogens in the global carbon cycle. Methanotrophs consume methane as the only source of carbon, while methanogens produce methane as a metabolic byproduct. Methylotrophs, which are microorganisms that can obtain energy for growth by oxidizing one-carbon compounds, such as methanol and methane, are situated between methanotrophs and methanogens. Methanogens can obtain energy for growth by converting a limited number of substrates to methane under anaerobic conditions. Three types of methanogenic pathways are known: CO2 to methane, methanol to methane, and acetate to methane. Methanogens use 2-mercaptoethanesulfonate (CoM; coenzyme M) as the terminal methyl carrier in methanogenesis and have four enzymes for CoM biosynthesis. Coenzyme B-Coenzyme M heterodisulfide reductase (Hdr), requiring for the final reaction steps of methanogenic pathway, is divided into two types: cytoplasmic HdrABC in most methanogens and membrane-bound HdrED in Methanosarcina species. In methanotrophs and methyltrophs methane is oxidized to form formaldehyde, which is at the diverging point for further oxidation to CO2 for energy source and assimilation for biosynthesis. There are three pathways that convert formaldehyde to C2 or C3 compounds: serine pathway, ribulose monophosphate pathway, and xylulose monophosphate pathway. The first two pathways are found in prokaryotes and the third is found in yeast. As a special case of methylotrophs, various amines can be used as carbon sources in trimethylamine metabolism.

Modules complete in this genome:
- Serine biosynthesis, glycerate-3P => serine (M00020)
